Organism: Mus musculus (translated from human by orthology)
Evidence: text mining, prediction, high-throughput screens or automatic expansion of pathway diagrams; not curated as such by hand

Text-mined or predicted regulation:
- E2f4 (Transcription factor E2F4) regulates transcription of [this gene product] [HTRIdb, PAZAR, DoRothEA confidence D; PMID 17531812]
- Transcription factors without a cited paper, each regulates transcription of [this gene product]: Ctcf, Ets1, Stat1, Tfap2c [PAZAR, DoRothEA confidence D]; Sp2 [ENCODE-proximal]

Target: Eef1akmt2
Identifier: Q9D853
Protein name: EEF1A lysine methyltransferase 2